Organism: Shimia haliotis. Proteins placed by automatic annotation (unreviewed entries).

Member: aldose 1-epimerase (EC 5.1.3.3). Genes: SAMN04488036_102580 (A0A1I4CZQ8)
  alpha-D-glucose = beta-D-glucose [RHEA:10264]

Pathway: hexose metabolism (carbohydrate metabolism) in Shimia haliotis.
